Parathyroid hormone synthesis, secretion and action - Cervus canadensis (wapiti)
KEGG pathway ccad04928
Organism: Cervus canadensis (wapiti) (Eukaryotes > Animals > Mammals > Artiodactyla)
Derived from the reference map by orthology, which does not show that the pathway is active here.
Class: Organismal Systems > Endocrine system

[Interactions and regulation (reference wiring, genes placed by orthology)]
  Calcium cation activates CASR.
  CASR activates GNAI2/GNAI3/GNAI1 and GNAQ/GNA11.
  GNAI2/GNAI3/GNAI1 inhibits ADCY1 group (ADCY1, ADCY2, ADCY3, ADCY4, ADCY5, ADCY6, ADCY7, ADCY8, ADCY9).
  ADCY1 group activates 3',5'-Cyclic AMP.
  GNAQ/GNA11 activates PLCB3 group (PLCB3, PLCB2, PLCB1, PLCB4).
  PLCB3 group activates D-myo-Inositol 1,4,5-trisphosphate.
  D-myo-Inositol 1,4,5-trisphosphate activates ITPR1/ITPR2/ITPR3.
  GCM2/GCM1 induces expression of PTH.
  MAFB induces expression of PTH.
  GATA3 induces expression of PTH.
  SP1 induces expression of PTH.
  FGF23 activates FGFR1.
  FGFR1 binds KL.
  Calcitriol activates VDR.
  VDR represses expression of PTH.
  MAPK3/MAPK1/122447261 [ERK] activates EGR1.
  EGR1 represses expression of PTH.
  The complex of FGFR1 + KL indirectly activates MAPK3/MAPK1/122447261 [ERK].
  MAPK3/MAPK1/122447261 [ERK] activates SGK1 by phosphorylation.
  MAPK3/MAPK1/122447261 [ERK] indirectly inhibits 122427212 [CYP27B1].
  MAPK3/MAPK1/122447261 [ERK] indirectly activates 122448475 [CYP24A1].
  SGK1 activates WNK1 group (WNK1, WNK2, WNK3, WNK4) and NHERF1 by phosphorylation.
  WNK1 group activates TRPV5 and OXSR1/STK39 by phosphorylation.
  OXSR1/STK39 activates SLC12A3 by phosphorylation.
  Calcium cation activates PRKCA/PRKCB/PRKCG.
  PRKCA/PRKCB/PRKCG activates TRPV5 and NHERF1 by phosphorylation.
  SLC34A1 group (SLC34A1, SLC34A3, 122422357 [SLC34A], 122422358 [SLC34A]) binds NHERF1.
  PTH activates PTH1R.
  PTH1R activates ARRB2/ARRB1, GNAQ/GNA11, 122448612 [GNAS]/122448614 [GNAS]/122454307 [GNAS], GNA12/GNA13 and GNAI2/GNAI3/GNAI1.
  PLCB3 group activates Diacylglycerol.
  Diacylglycerol activates PRKCA/PRKCB/PRKCG.
  GNA12/GNA13 activates ARHGEF1/ARHGEF11/AKAP13.
  ARHGEF1/ARHGEF11/AKAP13 activates RHOA.
  RHOA activates PLD1/PLD2.
  122448612 [GNAS]/122448614 [GNAS]/122454307 [GNAS] activates ADCY1 group.
  3',5'-Cyclic AMP activates PRKACB/PRKACA.
  PRKACB/PRKACA indirectly activates 122427212 [CYP27B1].
  PRKACB/PRKACA indirectly inhibits 122448475 [CYP24A1] and MEF2A/MEF2C/MEF2D.
  PRKACB/PRKACA activates TRPV5, NHERF1, NACA/122454835 [EGD2], CREB1 group (CREB1, ATF2, CREB3L4, CREB3L2, CREB3L3, CREB3L1, CREB3, ATF4, CREB5, ATF6B, 122444829 [ATF4]) and RUNX2 by phosphorylation.
  PRKACB/PRKACA indirectly induces expression of NR4A2.
  NR4A2 induces expression of FGF23.
  MEF2A/MEF2C/MEF2D induces expression of SOST.
  RUNX2 induces expression of MMP13.
  CREB1 group induces expression of TNFSF11, BCL2, CDKN1A and FOS.
  ARRB2/ARRB1 activates ARAF/BRAF/RAF1.
  ARAF/BRAF/RAF1 activates MAP2K1 by phosphorylation.
  MAP2K1 activates MAPK3/MAPK1/122447261 [ERK] by phosphorylation.
  GNAI2/GNAI3/GNAI1 activates MMP14 group (MMP14, MMP15, MMP16, MMP17, MMP24, MMP25).
  MMP14 group activates HBEGF.
  HBEGF activates EGFR.
  EGFR indirectly activates MAPK3/MAPK1/122447261 [ERK].
  PTHLH activates PTH1R.
  The complex of NACA/122454835 [EGD2] + JUND induces expression of BGLAP and LRP6/LRP5.
  FOS binds RUNX2.

[Genes]
  PLD1 (122444937): phospholipase D1 isoform X1 [K01115; EC 3.1.4.4]
  PLD2 (122446442): phospholipase D2 isoform X1 [K01115; EC 3.1.4.4]
  BCL2 (122425862): apoptosis regulator Bcl-2 isoform X1 [K02161]
  PRKCA (122424748): protein kinase C alpha type isoform X1 [K02677; EC 2.7.11.13]
  LRP6 (122423049): low-density lipoprotein receptor-related protein 6 isoform X1 [K03068]
  LRP5 (122430564): low-density lipoprotein receptor-related protein 5 isoform X1 [K03068]
  NACA (122427384): nascent polypeptide-associated complex subunit alpha [K03626]
  122454835: nascent polypeptide-associated complex subunit alpha [K03626]
  PRKACB (122436774): cAMP-dependent protein kinase catalytic subunit beta isoform X1 [K04345; EC 2.7.11.11]
  PRKACA (122440547): cAMP-dependent protein kinase catalytic subunit alpha [K04345; EC 2.7.11.11]
  GNA12 (122432743): guanine nucleotide-binding protein subunit alpha-12 isoform X1 [K04346]
  EGFR (122424243): epidermal growth factor receptor [K04361; EC 2.7.10.1]
  FGFR1 (122432228): fibroblast growth factor receptor 1 isoform X1 [K04362; EC 2.7.10.1]
  BRAF (122438725): serine/threonine-protein kinase B-raf isoform X1 [K04365; EC 2.7.11.1]
  RAF1 (122425059): RAF proto-oncogene serine/threonine-protein kinase isoform X1 [K04366; EC 2.7.11.1]
  MAP2K1 (122443062): dual specificity mitogen-activated protein kinase kinase 1 isoform X1 [K04368; EC 2.7.12.2]
  MAPK3 (122433033): mitogen-activated protein kinase 3 [K04371; EC 2.7.11.24]
  122447261: mitogen-activated protein kinase 1-like [K04371; EC 2.7.11.24]
  MAPK1 (122455309): mitogen-activated protein kinase 1 [K04371; EC 2.7.11.24]
  ATF4 (122423084): cyclic AMP-dependent transcription factor ATF-4 [K04374]
  122444829: cyclic AMP-dependent transcription factor ATF-4 [K04374]
  FOS (122443873): proto-oncogene C-Fos [K04379]
  ARRB2 (122446398): beta-arrestin-2 isoform X1 [K04439]
  ARRB1 (122449478): beta-arrestin-1 isoform X1 [K04439]
  JUND (122440745): transcription factor jun-D [K04449]
  ATF2 (122453548): cyclic AMP-dependent transcription factor ATF-2 isoform X1 [K04450]
  MEF2C (122439544): myocyte-specific enhancer factor 2C isoform X1 [K04454]
  RHOA (122424963): transforming protein RhoA [K04513]
  PTH1R (122424801): parathyroid hormone receptor 1 [K04585]
  CASR (122444626): calcium-sensing receptor [K04612]
  GNAI2 (122424468): guanine nucleotide-binding protein G(I) subunit alpha-2 [K04630]
  GNAI3 (122436579): guanine nucleotide-binding protein G(I) subunit alpha-3 [K04630]
  GNAI1 (122438257): guanine nucleotide-binding protein G(I) subunit alpha-1 [K04630]
  122448612: guanine nucleotide-binding protein G(s) subunit alpha isoforms short isoform X1 [K04632]
  122448614: neuroendocrine secretory protein 55 [K04632]
  122454307: uncharacterized protein LOC122454307 [K04632]
  GNAQ (122453031): guanine nucleotide-binding protein G(q) subunit alpha [K04634]
  GNA11 (122440204): guanine nucleotide-binding protein subunit alpha-11 [K04635]
  GNA13 (122426182): guanine nucleotide-binding protein subunit alpha-13 [K04639]
  SP1 (122427132): transcription factor Sp1 isoform X1 [K04684]
  ITPR1 (122424343): inositol 1,4,5-trisphosphate receptor type 1 isoform X1 [K04958]
  ITPR2 (122423671): inositol 1,4,5-trisphosphate receptor type 2 isoform X1 [K04959]
  ITPR3 (122430147): inositol 1,4,5-trisphosphate receptor type 3 [K04960]
  TRPV5 (122437966): transient receptor potential cation channel subfamily V member 5 [K04974]
  PTH (122450417): parathyroid hormone [K05261]
  TNFSF11 (122447465): tumor necrosis factor ligand superfamily member 11 [K05473]
  PLCB3 (122430651): 1-phosphatidylinositol 4,5-bisphosphate phosphodiesterase beta-3 isoform X1 [K05858; EC 3.1.4.11]
  PLCB2 (122443383): 1-phosphatidylinositol 4,5-bisphosphate phosphodiesterase beta-2 isoform X1 [K05858; EC 3.1.4.11]
  PLCB1 (122448380): 1-phosphatidylinositol 4,5-bisphosphate phosphodiesterase beta-1 isoform X1 [K05858; EC 3.1.4.11]
  PLCB4 (122448381): 1-phosphatidylinositol 4,5-bisphosphate phosphodiesterase beta-4 isoform X1 [K05858; EC 3.1.4.11]
  CREB1 (122426833): cyclic AMP-responsive element-binding protein 1 isoform X1 [K05870]
  CDKN1A (122429747): cyclin-dependent kinase inhibitor 1 [K06625]
  122448475: 1 [K07436; EC 1.14.15.16]
  122427212: 25-hydroxyvitamin D-1 alpha hydroxylase [K07438; EC 1.14.15.18]
  MMP14 (122443218): matrix metalloproteinase-14 [K07763; EC 3.4.24.80]
  MMP13 (122449996): matrix metalloproteinase-13 (collagenase 3) [K07994; EC 3.4.24.-]
  MMP15 (122420899): matrix metalloproteinase-15 (membrane-inserted) [K07995; EC 3.4.24.-]
  MMP16 (122450974): matrix metalloproteinase-16 (membrane-inserted) [K07996; EC 3.4.24.-]
  MMP17 (122454330): matrix metalloproteinase-17 (membrane-inserted) [K07997; EC 3.4.24.-]
  MMP24 (122448238): matrix metalloproteinase-24 (membrane-inserted) [K08002; EC 3.4.24.-]
  MMP25 (122433425): matrix metalloproteinase-25 (membrane-inserted) [K08003; EC 3.4.24.-]
  ADCY1 (122438514): adenylate cyclase type 1 [K08041; EC 4.6.1.1]
  ADCY2 (122454210): adenylate cyclase type 2 isoform X1 [K08042; EC 4.6.1.1]
  ADCY3 (122441999): adenylate cyclase type 3 [K08043; EC 4.6.1.1]
  ADCY4 (122443147): adenylate cyclase type 4 [K08044; EC 4.6.1.1]
  ADCY5 (122444643): adenylate cyclase type 5 [K08045; EC 4.6.1.1]
  ADCY6 (122427399): adenylate cyclase type 6 isoform X1 [K08046; EC 4.6.1.1]
  ADCY7 (122421548): adenylate cyclase type 7 [K08047; EC 4.6.1.1]
  ADCY8 (122451315): adenylate cyclase type 8 isoform X1 [K08048; EC 4.6.1.1]
  ADCY9 (122432769): adenylate cyclase type 9 isoform X1 [K08049; EC 4.6.1.1]
  HBEGF (122439834): proheparin-binding EGF-like growth factor [K08523]
  RXRA (122442371): retinoic acid receptor RXR-alpha isoform X1 [K08524]
  RXRB (122429967): retinoic acid receptor RXR-beta isoform X1 [K08525]
  RXRG (122429874): retinoic acid receptor RXR-gamma isoform X1 [K08526]
  VDR (122427208): vitamin D3 receptor [K08539]
  NR4A2 (122453846): nuclear receptor subfamily 4 group A member 2 [K08558]
  OXSR1 (122424488): serine\/threonine-protein kinase OSR1 isoform X1 [K08835; EC 2.7.11.1]
  STK39 (122453980): STE20\/SPS1-related proline-alanine-rich protein kinase [K08835; EC 2.7.11.1]
  ARAF (122434589): serine/threonine-protein kinase A-Raf isoform X1 [K08845; EC 2.7.11.1]
  WNK1 (122423905): serine\/threonine-protein kinase WNK1 isoform X1 [K08867; EC 2.7.11.1]
  WNK2 (122431849): serine\/threonine-protein kinase WNK2 isoform X1 [K08867; EC 2.7.11.1]
  WNK3 (122435266): serine\/threonine-protein kinase WNK3 isoform X1 [K08867; EC 2.7.11.1]
  WNK4 (122441407): serine\/threonine-protein kinase WNK4 isoform X1 [K08867; EC 2.7.11.1]
  MAFB (122448372): transcription factor MAFB [K09036]
  CREB5 (122438446): cyclic AMP-responsive element-binding protein 5 isoform X1 [K09047]
  CREB3L4 (122433265): cyclic AMP-responsive element-binding protein 3-like protein 4 isoform X1 [K09048]
  CREB3L2 (122438693): cyclic AMP-responsive element-binding protein 3-like protein 2 [K09048]
  CREB3L3 (122440234): cyclic AMP-responsive element-binding protein 3-like protein 3 isoform X1 [K09048]
  CREB3L1 (122449620): cyclic AMP-responsive element-binding protein 3-like protein 1 [K09048]
  CREB3 (122452823): cyclic AMP-responsive element-binding protein 3 isoform X1 [K09048]
  ATF6B (122429308): cyclic AMP-dependent transcription factor ATF-6 beta isoform X1 [K09049]
  EGR1 (122439870): early growth response protein 1 [K09203]
  MEF2A (122419624): myocyte-specific enhancer factor 2A isoform X1 [K09260]
  MEF2D (122432038): LOW QUALITY PROTEIN: myocyte-specific enhancer factor 2D [K09262]
  RUNX2 (122429548): runt-related transcription factor 2 [K09278]
  ARHGEF1 (122420164): rho guanine nucleotide exchange factor 1 isoform X1 [K12330]
  ARHGEF11 (122431759): Rho guanine nucleotide exchange factor 11 [K12331]
  PDE4B (122436861): cAMP-specific 3',5'-cyclic phosphodiesterase 4B isoform X1 [K13293; EC 3.1.4.53]
  PDE4A (122440421): cAMP-specific 3',5'-cyclic phosphodiesterase 4A isoform X1 [K13293; EC 3.1.4.53]
  PDE4C (122440739): cAMP-specific 3',5'-cyclic phosphodiesterase 4C isoform X1 [K13293; EC 3.1.4.53]
  PDE4D (122454249): cAMP-specific 3',5'-cyclic phosphodiesterase 4D isoform X1 [K13293; EC 3.1.4.53]
  SGK1 (122434060): serine/threonine-protein kinase Sgk1 isoform X1 [K13302; EC 2.7.11.1]
  NHERF1 (122434446): sodium/hydrogen exchange regulatory cofactor NHE-RF1 [K13365]
  SLC12A3 (122420776): solute carrier family 12 (sodium/chloride transporter), member 3 [K14426]
  122422357: solute carrier family 34 (sodium-dependent phosphate cotransporter) [K14683]
  122422358: solute carrier family 34 (sodium-dependent phosphate cotransporter) [K14683]
  SLC34A1 (122440036): solute carrier family 34 (sodium-dependent phosphate cotransporter) [K14683]
  SLC34A3 (122442386): solute carrier family 34 (sodium-dependent phosphate cotransporter) [K14683]
  KL (122447519): klotho [K14756; EC 3.2.1.31]
  AKAP13 (122454983): A-kinase anchor protein 13 [K16529]
  SOST (122440870): sclerostin [K16834]
  GATA3 (122448570): GATA-binding protein 3 [K17895]
  PRKCB (122433081): protein kinase C beta type isoform X1 [K19662; EC 2.7.11.13]
  PRKCG (122420171): protein kinase C gamma type [K19663; EC 2.7.11.13]
  GCM2 (122429306): chorion-specific transcription factor GCM [K21598]
  GCM1 (122429834): chorion-specific transcription factor GCM [K21598]
  FGF23 (122424008): fibroblast growth factor 23 [K22428]
  PTHLH (122423866): parathyroid hormone-related hormone [K22608]
  BGLAP (122432233): osteocalcin [K22609]
